Base excision repair - Staphylococcus warneri
KEGG pathway swa03410
Organism: Staphylococcus warneri (Prokaryotes > Bacteria > Bacilli > Staphylococcus)
Projected from a reference pathway through KEGG orthologs, so not all of it need apply to this organism.
Class: Genetic Information Processing > Replication and repair

Genes
- A284_06410: endonuclease III [K10773; EC 3.2.2.-, 4.2.99.18]
- A284_10400: uracil-DNA glycosylase [K03648; EC 3.2.2.27]
- A284_04650: A/G-specific adenine glycosylase [K03575; EC 3.2.2.31]
- A284_02805: DNA-3-methyladenine glycosylase [K03652; EC 3.2.2.21]
- A284_05340: formamidopyrimidine-DNA glycosylase [K10563; EC 3.2.2.23, 4.2.99.18]
- A284_05455: DNA-3-methyladenine glycosylase I [K01246; EC 3.2.2.20]
- A284_05930: endonuclease IV [K01151; EC 3.1.21.2]
- A284_05335: DNA polymerase I [K02335; EC 2.7.7.7]
- A284_05565: single-stranded-DNA-specific exonuclease RecJ [K07462; EC 3.1.-.-]
- A284_04475: DNA ligase [K01972; EC 6.5.1.2]
